Fructose and mannose metabolism - Yersinia massiliensis
KEGG pathway yma00051
Organism: Yersinia massiliensis (Prokaryotes > Bacteria > Enterobacteria > Yersinia)
Projected from a reference pathway through KEGG orthologs, so not all of it need apply to this organism.
Class: Metabolism > Carbohydrate metabolism

## GDP-Man biosynthesis, Fru-6P => GDP-Man (module M01000, complete in this genome)
Step 1: D-Fructose 6-phosphate <=> D-Mannose 6-phosphate. D-Mannose 6-phosphate <=> D-Fructose 6-phosphate (R00772, EC 5.3.1.8). Catalysed by mannose-6-phosphate isomerase: DA391_11205.
Step 2: D-Mannose 6-phosphate <=> D-Mannose 1-phosphate (R01818, EC 5.4.2.8). Catalysed by phosphomannomutase: DA391_07865.
Step 3: D-Mannose 1-phosphate => GDP-mannose. GTP + D-Mannose 1-phosphate <=> Diphosphate + GDP-mannose (R00885, EC 2.7.7.13). Catalysed by mannose-1-phosphate guanylyltransferase: DA391_07860.

## GDP-6-deoxy-Tal biosynthesis, GDP-Man => GDP-6-deoxy-Tal (module M01019, complete in this genome)
Step 1: GDP-mannose => GDP-4-dehydro-6-deoxy-D-mannose. GDP-mannose <=> GDP-4-dehydro-6-deoxy-D-mannose + H2O (R00888, EC 4.2.1.47). Catalysed by GDPmannose 4,6-dehydratase: gmd (DA391_07890).
Step 2: GDP-4-dehydro-6-deoxy-D-mannose => GDP-6-deoxy-D-talose. GDP-6-deoxy-D-talose + NAD+ <=> GDP-4-dehydro-6-deoxy-D-mannose + NADH + H+ (R03396, EC 1.1.1.135). Catalysed by GDP-6-deoxy-D-talose 4-dehydrogenase: DA391_07895. Alternatively: GDP-6-deoxy-D-talose + NADP+ <=> GDP-4-dehydro-6-deoxy-D-mannose + NADPH + H+ (R03398, EC 1.1.1.135). Catalysed by GDP-6-deoxy-D-talose 4-dehydrogenase: DA391_07895.

## Further reactions
  D-Fructose => D-Fructose 6-phosphate. ATP + D-Fructose <=> ADP + D-Fructose 6-phosphate (R00760, EC 2.7.1.4). Catalysed by fructokinase: DA391_03050, DA391_16385, DA391_17155.
  D-Fructose 6-phosphate => D-Fructose 1,6-bisphosphate. ATP + D-Fructose 6-phosphate <=> ADP + D-Fructose 1,6-bisphosphate (R00756, EC 2.7.1.11). Catalysed by 6-phosphofructokinase 1: pfkA (DA391_22410).
  D-Fructose 1,6-bisphosphate => D-Fructose 6-phosphate. D-Fructose 1,6-bisphosphate + H2O <=> D-Fructose 6-phosphate + Orthophosphate (R00762, EC 3.1.3.11). Catalysed by fructose-1,6-bisphosphatase II: glpX (DA391_22295); fructose-1,6-bisphosphatase I: DA391_19955.
  D-Fructose 1,6-bisphosphate <=> D-Glyceraldehyde 3-phosphate. D-Fructose 1,6-bisphosphate <=> Glycerone phosphate + D-Glyceraldehyde 3-phosphate (R01068, EC 4.1.2.13). Catalysed by fructose-bisphosphate aldolase, class II: DA391_04310.
  D-Glyceraldehyde 3-phosphate <=> Glycerone phosphate (R01015, EC 5.3.1.1). Catalysed by triosephosphate isomerase (TIM): DA391_22395.
  D-Fructose 1-phosphate <=> Glycerone phosphate + D-Glyceraldehyde (R02568, EC 4.1.2.13). Catalysed by fructose-bisphosphate aldolase, class II: DA391_04310.
  D-Fructose 1-phosphate => D-Fructose 1,6-bisphosphate. ATP + D-Fructose 1-phosphate <=> ADP + D-Fructose 1,6-bisphosphate (R13203, EC 2.7.1.56). Catalysed by 1-phosphofructokinase: DA391_14805.
  D-Fructose => D-Fructose 1-phosphate. Protein N(pi)-phospho-L-histidine + D-Fructose <=> Protein histidine + D-Fructose 1-phosphate (R03232, EC 2.7.1.202). Catalysed by fructose PTS system EIIBC or EIIC component: DA391_14800.
  D-Mannose => D-Mannose 6-phosphate. Protein N(pi)-phospho-L-histidine + D-Mannose <=> Protein histidine + D-Mannose 6-phosphate (R02630, EC 2.7.1.191). Catalysed by mannose PTS system EIIAB component: DA391_10075; mannose PTS system EIIC component: DA391_10070; mannose PTS system EIID component: DA391_10065.
  L-Rhamnose <=> L-Rhamnulose (R02437, EC 5.3.1.14). Catalysed by L-rhamnose isomerase: DA391_19150.
  L-Rhamnulose => L-Rhamnulose 1-phosphate. ATP + L-Rhamnulose <=> ADP + L-Rhamnulose 1-phosphate (R03014, EC 2.7.1.5). Catalysed by rhamnulokinase: DA391_19145.
  L-Rhamnulose 1-phosphate => (S)-Lactaldehyde + Glycerone phosphate. L-Rhamnulose 1-phosphate <=> Glycerone phosphate + (S)-Lactaldehyde (R02263, EC 4.1.2.19). Catalysed by rhamnulose-1-phosphate aldolase: rhaD (DA391_19155).
  alpha-D-Glucose <=> D-Fructose (R00878, EC 5.3.1.5). Catalysed by xylose isomerase: xylA (DA391_00280).
  D-Sorbitol => Sorbitol 6-phosphate. Protein N(pi)-phospho-L-histidine + D-Sorbitol <=> Protein histidine + Sorbitol 6-phosphate (R05820, EC 2.7.1.198). Catalysed by glucitol/sorbitol PTS system EIIA component: DA391_05910; glucitol/sorbitol PTS system EIIB component: srlE (DA391_05915); glucitol/sorbitol PTS system EIIC component: srlA (DA391_05920).
  Sorbitol 6-phosphate <=> Sorbose 1-phosphate. Sorbitol 6-phosphate + NADP+ <=> Sorbose 1-phosphate + NADPH + H+ (R03234, EC 1.1.1.-). Catalysed by L-sorbose 1-phosphate reductase: DA391_17855.
  Sorbitol 6-phosphate <=> D-Fructose 6-phosphate. Sorbitol 6-phosphate + NAD+ <=> D-Fructose 6-phosphate + NADH + H+ (R07133, EC 1.1.1.140). Catalysed by sorbitol-6-phosphate 2-dehydrogenase: DA391_05905.
  L-Fucose <=> L-Fuculose (R03163, EC 5.3.1.25, 5.3.1.3). Catalysed by L-fucose/D-arabinose isomerase: fucI (DA391_17720).
  L-Fuculose => L-Fuculose 1-phosphate. ATP + L-Fuculose <=> ADP + L-Fuculose 1-phosphate (R03241, EC 2.7.1.51). Catalysed by L-fuculokinase: DA391_17725.
  L-Fuculose 1-phosphate => (S)-Lactaldehyde + Glycerone phosphate. L-Fuculose 1-phosphate <=> Glycerone phosphate + (S)-Lactaldehyde (R02262, EC 4.1.2.17). Catalysed by L-fuculose-phosphate aldolase: DA391_17710.
  D-Allose => D-Allose 6-phosphate. ATP + D-Allose <=> ADP + D-Allose 6-phosphate (R03576, EC 2.7.1.55). Catalysed by allose kinase: DA391_13835.
  D-Allose 6-phosphate <=> D-Allulose 6-phosphate (R09030, EC 5.3.1.6). Catalysed by ribose 5-phosphate isomerase B: rpiB (DA391_13805).
  D-Allulose 6-phosphate <=> D-Fructose 6-phosphate (R09031, EC 5.1.3.-). Catalysed by D-allulose-6-phosphate 3-epimerase: rpe (DA391_13830).
  L-Sorbose => Sorbose 1-phosphate. Protein N(pi)-phospho-L-histidine + L-Sorbose <=> Protein histidine + Sorbose 1-phosphate (R04076, EC 2.7.1.206). Catalysed by sorbose PTS system EIIA component: DA391_17835; sorbose PTS system EIIB component: DA391_17840; sorbose PTS system EIIC component: DA391_17845; sorbose PTS system EIID component: DA391_17850.
  L-Fucose => L-Fucono-1,5-lactone. L-Fucose + NAD+ <=> L-Fucono-1,5-lactone + NADH + H+ (R08926, EC 1.1.1.122). Catalysed by D-threo-aldose 1-dehydrogenase: DA391_06275.
  D-Mannitol 1-phosphate <=> D-Fructose 6-phosphate. D-Mannitol 1-phosphate + NAD+ <=> D-Fructose 6-phosphate + NADH + H+ (R00758, EC 1.1.1.17). Catalysed by mannitol-1-phosphate 5-dehydrogenase: DA391_00230.
  Mannitol <=> D-Fructose. Mannitol + NAD+ <=> D-Fructose + NADH + H+ (R00868, EC 1.1.1.11). Catalysed by D-arabinitol 4-dehydrogenase: DA391_11545.
  D-Mannitol 1-phosphate <=> Mannitol. D-Mannitol 1-phosphate + H2O <=> Mannitol + Orthophosphate (R02167, EC 3.1.3.22). Catalysed by mannitol-1-/sugar-/sorbitol-6-phosphatase: DA391_15365; mannitol-1-/sugar-/sorbitol-6-/2-deoxyglucose-6-phosphatase: DA391_10385.
  Mannitol => D-Mannitol 1-phosphate. Protein N(pi)-phospho-L-histidine + Mannitol <=> Protein histidine + D-Mannitol 1-phosphate (R02704, EC 2.7.1.197). Catalysed by mannitol PTS system EIICBA or EIICB component: DA391_00235.

## Modules complete in this genome
  GDP-Man biosynthesis, Fru-6P => GDP-Man (M01000)
  GDP-6-deoxy-Tal biosynthesis, GDP-Man => GDP-6-deoxy-Tal (M01019)
